A KEGG organism pathway
Organism: Citrobacter koseri (Prokaryotes > Bacteria > Enterobacteria > Citrobacter)
The steps and any description are KEGG's general ones. This genome's genes are matched to them by orthology.

## Genes
  CKO_00125: hypothetical protein [K02851; EC 2.7.8.33, 2.7.8.35]
  CKO_00134: hypothetical protein [K12582; EC 2.4.1.325]
  CKO_00136: hypothetical protein [K02852; EC 2.4.1.180]
  CKO_00726: hypothetical protein [K25875]
  CKO_00727: hypothetical protein [K03819; EC 2.3.1.-]
  CKO_00728: hypothetical protein [K13684; EC 2.4.-.-]
  CKO_00730: hypothetical protein [K13683; EC 2.4.-.-]
  CKO_00731: hypothetical protein [K03818; EC 2.3.1.-]
  CKO_00735: hypothetical protein [K03208]
  CKO_00738: hypothetical protein [K03606; EC 2.7.8.31]
  CKO_00740: hypothetical protein [K16710]
  CKO_00742: hypothetical protein [K16703; EC 2.4.-.-]
  CKO_05064: hypothetical protein [K00640; EC 2.3.1.30]

The pathway described above: Exopolysaccharide biosynthesis - Citrobacter koseri
KEGG pathway cko00543
Class: Metabolism > Glycan biosynthesis and metabolism

Extracellular polysaccharides or exopolysaccharides (EPS) are diverse macromolecules synthesized by microorganisms and secreted into the surrounding environment. Major parts of biofilms for bacterial communities are formed by exopolysaccharides, such as colonic acid, alginate, Psl polysaccharide, poly-N-acetyl-glucosamine and vibrio polysaccharide. Other examples of EPSs include amylovoran and stewartan in plant-pathogenic bacteria, as well as industrially used xanthan.
